One subsystem of 9541 (GEMsforTrophicLevels), a genome-scale metabolic model of Macaca fascicularis: 59 reactions and 34 genes.

- arachidonate + O2 => 12(R)-HPETE in the cytosol. HMR_8545 (EC 1.13.11.-), encoded by ALOX12B.
- (13E)-11alpha-hydroxy-9,15-dioxoprost-13-enoate + H+ + NADPH <=> NADP+ + prostaglandin E1 in the cytosol. HMR_8546, encoded by LOC102133978 or ENSMFAG00000035816 or CBR1.
- H2O + leukotriene C4 <=> glycine + leukotriene F4 in the cytosol. HMR_8547, no gene assigned.
- H2O + LTD4 <=> glycine + leukotriene E4 in the cytosol. HMR_8552, no gene assigned.
- H2O + leukotriene F4 <=> glutamate + leukotriene E4 in the cytosol. HMR_8549, no gene assigned.
- GSH + leukotriene A4 => leukotriene C4 in the endoplasmic reticulum. HMR_8550 (EC 4.4.1.20), encoded by LTC4S.
- H2O + leukotriene C4 <=> glutamate + LTD4 in the endoplasmic reticulum. HMR_8548 (EC 2.3.2.2), encoded by LOC102123222 or GGT1 or GGT7 or GGT6.
- arachidonate + H+ + NADPH + O2 => 12-hydroxy-arachidonate + H2O + NADP+ in the endoplasmic reticulum. HMR_8554 (EC 1.14.14.1), encoded by CYP2F1.
- arachidonate + H+ + NADPH + O2 => 10-HETE + H2O + NADP+ in the endoplasmic reticulum. HMR_8556 (EC 1.14.14.1), encoded by CYP4F12.
- arachidonate + H+ + NADPH + 2 O2 => H2O + NADP+ + prostaglandin H2 in the cytosol. HMR_8557 (EC 1.14.99.1), encoded by PTGS2 or PTGS1.
- arachidonate + H+ + NADPH + 2 O2 => H2O + NADP+ + prostaglandin H2 in the endoplasmic reticulum. HMR_8558 (EC 1.14.99.1), encoded by PTGS2 or PTGS1.
- prostaglandin D2 <=> prostaglandin H2 in the endoplasmic reticulum. HMR_8559 (EC 5.3.99.2), encoded by PTGDS or HPGDS.
- prostaglandin E2 <=> prostaglandin H2 in the endoplasmic reticulum. HMR_8560 (EC 5.3.99.3), encoded by PTGES or PTGES3.
- 20-OH-LTB4 + O2 => 20-COOH-LTB4 + H+ + H2O in the endoplasmic reticulum. HMR_8561, no gene assigned.
- 20-OH-LTB4 + NADPH + 1.5 O2 => 20-COOH-LTB4 + 2 H2O + NADP+ in the endoplasmic reticulum. Cytochrome P450 Leukotriene B4, no gene assigned. PMID 11160764, 2172735, 3001504.
- H2O + 1-lyso-2-arachidonoyl-phosphatidate <=> Pi + 2-arachidonoylglycerol in the Golgi apparatus. Phosphatidate Phosphatase (EC 3.1.3.4), encoded by PLPP3. PMID 11641243.
- H2O + 1-lyso-2-arachidonoyl-phosphatidate <=> Pi + 2-arachidonoylglycerol in the endoplasmic reticulum. Phosphatidate Phosphatase (EC 3.1.3.4), encoded by PLPP3. PMID 11641243.
- O2 + 2-arachidonoylglycerol => 12-hydroperoxyeicosatetraenoate-glyceryl-ester in the endoplasmic reticulum. Prostaglandin-Endoperoxide Synthase (EC 1.14.99.1), encoded by PTGS2 or PTGS1. PMID 12244105.
- prostaglandin E2 <=> H2O + prostaglandin A2 in the mitochondria. RE2078, no gene assigned. PMID 10200320, 234423.
- GSH + prostaglandin A2 <=> S-(PGA2)-glutathione in the mitochondria. Glutathione Transferase (EC 2.5.1.18), encoded by MGST1 or GSTZ1. PMID 9755286.
- 6,7-dihydro-5-oxo-12-epi-LTB4 + ATP + CoA <=> 5-oxo-12(R)-hydroxy-eicosa-(8E,10E,14Z)-trienoyl-CoA + AMP + PPi in the mitochondria. Long-Chain-Fatty-Acid- Coenzyme A Ligase (EC 6.2.1.3), encoded by ACSL5 or ACSL1 or ACSL4 or ACSL3. PMID 9784915.
- 6,7-dihydro-5-oxo-12-epi-LTB4 + ATP + CoA <=> 5-oxo-12(R)-hydroxy-eicosa-(8E,10E,14Z)-trienoyl-CoA + AMP + PPi in the endoplasmic reticulum. Long-Chain-Fatty-Acid- Coenzyme A Ligase (EC 6.2.1.3), encoded by ACSL5 or ACSL1 or ACSL4 or SLC27A2 or ACSL3. PMID 9784915.
- 6,7-dihydro-5-oxo-12-epi-LTB4 + ATP + CoA <=> 5-oxo-12(R)-hydroxy-eicosa-(8E,10E,14Z)-trienoyl-CoA + AMP + PPi in the peroxisome. Long-Chain-Fatty-Acid- Coenzyme A Ligase (EC 6.2.1.3), encoded by ACSL5 or ACSL1 or ACSL4 or SLC27A2 or ACSL3. PMID 9784915.
- NAD+ + 3(S),12(R)-dihydroxy-5-oxo-eicosa-(8E,10E,14Z)-trienoyl-CoA <=> H+ + NADH + 3,5-dioxo-12(R)-hydroxy-eicosa-(8E,10E,14Z)-trienoyl-CoA in the cytosol. 3-Hydroxyacyl Coenzyme A Dehydrogenase (EC 1.1.1.35), encoded by HSD17B10. PMID 7649996.
- H2O + 3-oxo-10(R)-hydroxy-octadeca-(6E,8E,12Z)-trienoyl-CoA <=> 3-oxo-10(R)-hydroxy-octadeca-(6E,8E,12Z)-trienoate + CoA + H+ in the cytosol. Palmitoyl Coenzyme A Hydrolase (EC 3.1.2.2), encoded by BAAT or ENSMFAG00000031617. PMID 11673457.
- NAD+ + 3(S),12(S)-dihydroxy-5-oxo-eicosa-(8E,10E,14Z)-trienoyl-CoA <=> H+ + NADH + 3,5-dioxo-12(S)-hydroxy-eicosa-(8E,10E,14Z)-trienoyl-CoA in the cytosol. 3-Hydroxyacyl Coenzyme A Dehydrogenase (EC 1.1.1.35), encoded by HSD17B10. PMID 7649996.
- H2O + 3-oxo-10(S)-hydroxy-octadeca-(6E,8E,12Z)-trienoyl-CoA <=> 3-oxo-10(S)-hydroxy-octadeca-(6E,8E,12Z)-trienoate + CoA + H+ in the cytosol. Palmitoyl Coenzyme A Hydrolase (EC 3.1.2.2), encoded by BAAT or ENSMFAG00000031617. PMID 11673457.
- prostaglandin J2 <=> delta-12-prostaglandin J2 in the mitochondria. RE3421 (EC 1.5.1.29), no gene assigned. PMID 11786541, 8521498.
- GSH + delta-12-prostaglandin J2 <=> S-(9-deoxy-delta9,12-PGD2)-glutathione in the mitochondria. Glutathione Transferase (EC 2.5.1.18), encoded by MGST1 or GSTZ1. PMID 9755286.
- prostaglandin J2 <=> delta-12-prostaglandin J2 in the endoplasmic reticulum. RE3421, no gene assigned. PMID 11786541, 8521498.
- delta-12-prostaglandin J2 + GSH <=> S-(9-deoxy-delta9,12-PGD2)-glutathione in the endoplasmic reticulum. Glutathione Transferase (EC 2.5.1.18), encoded by MGST1 or MGST3 or MGST2. PMID 9755286.
- 10,11-dihydro-12-epi-LTB4 + H+ + NADPH + O2 => 20-OH-10,11-dihydro-LTB4 + H2O + NADP+ in the cytosol. Leukotriene-B4 20-Monooxygenase (EC 1.14.13.30), no gene assigned. PMID 8244977, 9862787.
- H+ + NADPH + O2 + 10,11-dihydro-12-epi-LTB4 => 20-OH-10,11-dihydro-LTB4 + H2O + NADP+ in the endoplasmic reticulum. Leukotriene-B4 20-Monooxygenase (EC 1.14.13.30), encoded by CYP4F22 or ENSMFAG00000052137. PMID 8244977, 9862787.
- H2O + 3(S),10(R)-OH-octadeca-6-trans-4,12-cis-trienoyl-CoA <=> CoA + H+ + 3(S),10(R)-OH-octadeca-6-trans-4,12-cis-trienoate in the cytosol. Palmitoyl Coenzyme A Hydrolase (EC 3.1.2.2), encoded by BAAT or ENSMFAG00000031617. PMID 11673457.
- 10,11-dihydro-12-epi-LTB4 + ATP + CoA <=> 10,11-dihydro-LTB4-CoA + AMP + PPi in the mitochondria. Long-Chain-Fatty-Acid- Coenzyme A Ligase (EC 6.2.1.3), encoded by ACSL5 or ACSL1 or ACSL4 or ACSL3. PMID 9784915.
- ATP + CoA + 10,11-dihydro-12-epi-LTB4 <=> 10,11-dihydro-LTB4-CoA + AMP + PPi in the endoplasmic reticulum. Long-Chain-Fatty-Acid- Coenzyme A Ligase (EC 6.2.1.3), encoded by ACSL5 or ACSL1 or ACSL4 or SLC27A2 or ACSL3. PMID 9784915.
- 10,11-dihydro-12-epi-LTB4 + ATP + CoA <=> 10,11-dihydro-LTB4-CoA + AMP + PPi in the peroxisome. Long-Chain-Fatty-Acid- Coenzyme A Ligase (EC 6.2.1.3), encoded by ACSL5 or ACSL1 or ACSL4 or SLC27A2 or ACSL3. PMID 9784915.
- NAD+ + 3(S),5(S),12(R)-trihydroxy-eicosa-8-trans-6,14-cis-trienoyl-CoA <=> H+ + NADH + 3-oxo-5(S),12(R)-dihydroxy-eicosa-8-trans-6,14-cis-trienoyl-CoA in the cytosol. 3-Hydroxyacyl Coenzyme A Dehydrogenase (EC 1.1.1.35), encoded by HSD17B10. PMID 11368003, 9862787.
- 3 arachidonate + 5 H+ + 5 O2- => 3 9-peroxy-(5Z,7E,11Z,14Z)-eicosatetraenoate + 4 H2O in the cytosol. RE3449C, no gene assigned. PMID 2123555.
- 3 arachidonate + 5 H+ + 5 O2- => 3 12-peroxy-(5Z,8Z,10E,14Z)-eicosatetraenoate + 4 H2O in the cytosol. RE3452C, no gene assigned. PMID 2123555.
- 4 arachidonate + 5 O2 => 4 8-peroxy-(5Z,9E,11Z,14Z)-eicosatetraenoate + 2 H2O in the cytosol. RE3455C, no gene assigned. PMID 2123555.
- 3 arachidonate + 5 H+ + 5 O2- => 3 11-peroxy-(5Z,8Z,12E,14Z)-eicosatetraenoate + 4 H2O in the cytosol. RE3458C, no gene assigned. PMID 2123555.
- 15(S)-HPETE <=> 15(S)-HEPE + H2O in the cytosol. RE3490 (EC 3.1.2.2), no gene assigned. PMID 11034610.
- O2 + (18R)-HEPE => H2O + 5,6-epoxy,(18R)-HEPE in the nucleus. Arachidonate 5-Lipoxygenase (EC 1.13.11.34), encoded by ALOX5. PMID 11034610.
- GSH + 9-deoxy-delta12-PGD2 <=> S-(9-deoxy-delta12-PGD2)-glutathione in the mitochondria. Glutathione Transferase (EC 2.5.1.18), encoded by MGST1 or GSTZ1. PMID 9755286.
- GSH + prostaglandin J2 <=> S-(PGJ2)-glutathione in the mitochondria. Glutathione Transferase (EC 2.5.1.18), encoded by MGST1 or GSTZ1. PMID 9755286.
- GSH + prostaglandin J2 <=> S-(PGJ2)-glutathione in the endoplasmic reticulum. Glutathione Transferase (EC 2.5.1.18), encoded by MGST1 or MGST3 or MGST2. PMID 9755286.
- 2 H+ + prostaglandin D2 <=> H2O + 9-deoxy-delta12-PGD2 in the endoplasmic reticulum. RE3535 (EC 1.13.11.34), no gene assigned. PMID 9755286.
- GSH + 9-deoxy-delta12-PGD2 <=> S-(9-deoxy-delta12-PGD2)-glutathione in the endoplasmic reticulum. Glutathione Transferase (EC 2.5.1.18), encoded by MGST1 or MGST3 or MGST2. PMID 9755286.
- GSH + prostaglandin A2 <=> S-(PGA2)-glutathione in the endoplasmic reticulum. Glutathione Transferase (EC 2.5.1.18), encoded by MGST1 or MGST3 or MGST2. PMID 9755286.
- GSH + prostaglandin A1 <=> S-(PGA1)-glutathione in the mitochondria. Glutathione Transferase (EC 2.5.1.18), encoded by MGST1 or GSTZ1. PMID 9755286.
- GSH + prostaglandin A1 <=> S-(PGA1)-glutathione in the endoplasmic reticulum. Glutathione Transferase (EC 2.5.1.18), encoded by MGST1 or MGST3 or MGST2. PMID 9755286.
- H2O + 18-CoA-18-oxo-dinor-LTB4 <=> CoA + H+ + omega-carboxy-trinor-LTB4 in the cytosol. Palmitoyl Coenzyme A Hydrolase (EC 3.1.2.2), encoded by BAAT or ENSMFAG00000031617. PMID 11673457.
- NAD+ + 20-CoA-20-oxo-18r-hydroxy-LTB4 <=> H+ + NADH + 18,20-dioxo-20-CoA-LTB4 in the cytosol. 3-Hydroxyacyl Coenzyme A Dehydrogenase (EC 1.1.1.35), encoded by HSD17B10. PMID 12054595.
- prostaglandin H1 <=> prostaglandin E1 in the nucleus. Prostaglandin-E Synthase (EC 5.3.99.3), encoded by PTGES3. PMID 9115911, 9732298.
- H+ + NADPH + 12-oxo-20-carboxy-LTB4 <=> NADP+ + 12-oxo-10,11-dihydro-20-COOH-LTB4 in the mitochondria. Carbonyl Reductase (NADPH) (EC 1.1.1.184), encoded by LOC102133978 or ENSMFAG00000035816. PMID 8244977, 9862787.
- H+ + NADPH + 12-oxo-20-carboxy-LTB4 <=> NADP+ + 12-oxo-10,11-dihydro-20-COOH-LTB4 in the peroxisome. Carbonyl Reductase (NADPH) (EC 1.1.1.184), encoded by LOC102133978 or ENSMFAG00000035816. PMID 8244977, 9862787.
- NAD+ + prostaglandin F2alpha <=> H+ + NADH + 15-Keto-Prostaglandin F2A in the cytosol. Formation of 15-Keto-Prostaglandin F2A (EC 1.1.1.141, 1.1.1.196), encoded by HPGD. PMID 21962087.
- H2O + thromboxane A2 <=> thromboxane B2 in the cytosol. Formation of Thromboxane B2, no gene assigned. PMID 21962087.

Genes: ALOX12B, LOC102133978, ENSMFAG00000035816, CBR1, LOC102123222, GGT1, GGT7, GGT6, LTC4S, CYP2F1, CYP4F12, PTGS2, PTGS1, PTGDS, HPGDS, PTGES, PTGES3, PLPP3, ACSL5, ACSL1, ACSL4, ACSL3, SLC27A2, HSD17B10, BAAT, ENSMFAG00000031617, CYP4F22, ENSMFAG00000052137, ALOX5, MGST1, GSTZ1, MGST3, MGST2, HPGD

Subsystem: Eicosanoid metabolism